# Glycosaminoglycan biosynthesis - chondroitin sulfate / dermatan sulfate - Coturnix japonica (Japanese quail)
KEGG pathway cjo00532
Organism: Coturnix japonica (Japanese quail) (Eukaryotes > Animals > Birds > Galliformes)
Derived from the reference map by orthology, which does not show that the pathway is active here.
Class: Metabolism > Glycan biosynthesis and metabolism

[Glycosaminoglycan biosynthesis, chondroitin sulfate backbone (module M00058, complete in this genome)]
Step 1: (Gal)2 (GlcA)1 (Xyl)1 (Ser)1 => (Gal)2 (GalNAc)1 (GlcA)1 (Xyl)1 (Ser)1. UDP-N-acetyl-D-galactosamine + G00157 <=> UDP + G00158 (R05929, EC 2.4.1.174). Catalysed by chondroitin sulfate N-acetylgalactosaminyltransferase 1/2: CSGALNACT2 (107315593), CSGALNACT1 (107313214).
Step 2: (Gal)2 (GalNAc)1 (GlcA)1 (Xyl)1 (Ser)1 => (Gal)2 (GalNAc)1 (GlcA)2 (Xyl)1 (Ser)1. UDP-D-glucuronate + G00158 <=> UDP + G00159 (R05931, EC 2.4.1.226). Catalysed by chondroitin polymerizing factor: CHPF (107316900); chondroitin polymerizing factor 2: CHPF2 (107308711); chondroitin sulfate synthase: CHSY3 (107306320), CHSY1 (107318958).
Step 3: (Gal)2 (GalNAc)1 (GlcA)2 (Xyl)1 (Ser)1 => (Gal)2 (GalNAc)2 (GlcA)2 (Xyl)1 (Ser)1. UDP-N-acetyl-D-galactosamine + G00159 <=> UDP + G00160 (R05932, EC 2.4.1.175). Catalysed by chondroitin polymerizing factor: CHPF; chondroitin sulfate synthase: CHSY3, CHSY1.

[Glycosaminoglycan biosynthesis, linkage tetrasaccharide (module M00057, partly present)]
Step 1: [Protein]-L-serine => (Xyl)1 (Ser)1. UDP-D-xylose + [Protein]-L-serine <=> UDP + G00154 (R05925, EC 2.4.2.26). Catalysed by protein xylosyltransferase: XYLT1 (107320702), XYLT2 (107322312).
Step 2: (Xyl)1 (Ser)1 => (Gal)1 (Xyl)1 (Ser)1. UDP-D-galactose + G00154 <=> UDP + G00155 (R05926, EC 2.4.1.133). Catalysed by xylosylprotein 4-beta-galactosyltransferase: B4GALT7 (107320474).
Step 3: (Gal)1 (Xyl)1 (Ser)1 => (Gal)2 (Xyl)1 (Ser)1. UDP-D-galactose + G00155 <=> UDP + G00156 (R05927, EC 2.4.1.134). Catalysed by galactosylxylosylprotein 3-beta-galactosyltransferase: B3GALT6 (107323501).
Step 4: (Gal)2 (Xyl)1 (Ser)1 => (Gal)2 (GlcA)1 (Xyl)1 (Ser)1. Reaction R05928. No gene is listed for this step.

[Further reactions]
* Chondroitin <=> Dermatan (R04104, EC 5.1.3.19). Catalysed by chondroitin-glucuronate 5-epimerase: DSE (107311802), DSEL (107309980).

[Other genes on the map]
* CHST11 (107314821): carbohydrate sulfotransferase 11 isoform X1 [K01017; EC 2.8.2.5]
* CHST12 (107320779): carbohydrate sulfotransferase 12 [K04742; EC 2.8.2.5]
* CHST13 (107319851): carbohydrate sulfotransferase 13 isoform X1 [K07779; EC 2.8.2.5]
* CHST3 (107315769): carbohydrate sulfotransferase 3 [K01020; EC 2.8.2.17]
* CHST7 (107307653): carbohydrate sulfotransferase 7 [K04743; EC 2.8.2.17]
* CHST15 (107316272): carbohydrate sulfotransferase 15 [K08106; EC 2.8.2.33]
* UST (107311563): uronyl 2-sulfotransferase isoform X1 [K03193; EC 2.8.2.-]
* CHST14 (107314214): carbohydrate sulfotransferase 14 [K08105; EC 2.8.2.35]

[Modules complete in this genome]
* Glycosaminoglycan biosynthesis, chondroitin sulfate backbone (M00058)
